One subsystem of EMBL GEMs Endozoicomonas numazuensis DSM 25634, a genome-scale metabolic model of Endozoicomonas numazuensis DSM 25634: 15 reactions and 16 genes.
The model file names no subsystems; reactions are grouped by the subsystem or pathway that their identifiers have in BiGG, VMH, KEGG or MetaCyc, so a group may be only a fragment of its pathway.

- S-Adenosyl-L-homocysteine + H2O <=> Adenosine + L-Homocysteine in the cytosol. Adenosylhomocysteinase (EC 3.3.1.1), encoded by WP_034835578.1.
- 5-Methyltetrahydrofolate + L-Homocysteine => H+ + L-Methionine + 5,6,7,8-Tetrahydrofolate in the cytosol. Methionine synthase (EC 2.1.1.13), encoded by WP_034832520.1 or WP_034841053.1.
- ATP + H2O + L-Methionine => S-Adenosyl-L-methionine + Phosphate + Diphosphate in the cytosol. Methionine adenosyltransferase (EC 2.5.1.6), encoded by WP_034835596.1.
- H2O + L-Methionine => 2-Oxobutanoate + Ammonium + Methanethiol in the cytosol. Methionine g lyase (EC 4.4.1.11), encoded by WP_051786508.1.
- Hydrogen peroxide + L-Methionine => H2O + L-Methionine Sulfoxide in the cytosol. Methionine oxidation (spontaneous), spontaneous (no gene).
- L-Methionine Sulfoxide + Reduced thioredoxin => H2O + L-Methionine + Oxidized thioredoxin in the cytosol. L-methionine-S-oxide reductase (EC 1.8.4.14), encoded by (WP_034831910.1 and WP_034834555.1) or (WP_034831910.1 and WP_034835804.1) or (WP_034831910.1 and WP_034843350.1) or (WP_034831910.1 and WP_034843434.1).
- Hydrogen peroxide + L-Methionine => H2O + L-methionine-R-sulfoxide in the cytosol. Methionine oxidation 2 (spontaneous), spontaneous (no gene).
- L-methionine-R-sulfoxide + Reduced thioredoxin => H2O + L-Methionine + Oxidized thioredoxin in the cytosol. L-methionine-R-sulfoxide reductase (EC 1.8.4.14), encoded by (WP_034834555.1 and WP_034838419.1) or (WP_034835804.1 and WP_034838419.1) or (WP_034838419.1 and WP_034843350.1) or (WP_034838419.1 and WP_034843434.1).
- 5-Methyltetrahydrofolate + L-Homocysteine => L-Methionine + 5,6,7,8-Tetrahydrofolate in the cytosol. METS (EC 2.1.1.13), encoded by WP_034832520.1 or WP_034841053.1.
- S-Adenosyl-L-homocysteine + H2O => Adenine + S-Ribosyl-L-homocysteine in the cytosol. S-adenosylhomocysteine nucleosidase (EC 3.2.2.9), encoded by WP_081869621.1.
- Acetyl-CoA + L-Homoserine <=> CoA + O Acetyl L homoserine in the cytosol. Homoserine O trans acetylase (EC 2.3.1.31), encoded by WP_034835517.1 and WP_034835519.1.
- Hydrogen sulfide + O Acetyl L homoserine => Acetate + H+ + L-Homocysteine in the cytosol. O acetylhomoserine  thiol  lyase (EC 2.5.1.49), encoded by WP_034839478.1.
- L-Cysteine + O Acetyl L homoserine => Acetate + L-Cystathionine + H+ in the cytosol. Metb1 (EC 2.5.1.48), no gene assigned.
- L-Cystathionine + H2O => L-Homocysteine + Ammonium + Pyruvate in the cytosol. Cystathionine b-lyase (EC 4.4.1.8), encoded by WP_051786203.1.
- L-Homoserine + Succinyl-CoA => CoA + O-Succinyl-L-homoserine in the cytosol. Homoserine O-succinyltransferase (EC 2.3.1.46), no gene assigned.

Subsystem: Methionine Metabolism